Gluconeogenesis in Sapientia aquatica

Class: Carbohydrate biosynthesis. Proteins placed by automatic annotation (unreviewed entries).

Member: phosphoenolpyruvate carboxykinase (GTP) (EC 4.1.1.32). Genes: pckG (E2I14_17940, A0A4R5VPY2)
  oxaloacetate + GTP = phosphoenolpyruvate + GDP + CO2 [RHEA:10388]
Member: pyruvate, water dikinase (EC 2.7.9.2). Genes: ppsA (E2I14_03790, A0A4R5W6T0)
  pyruvate + ATP + H2O = phosphoenolpyruvate + AMP + phosphate + 2 H(+) [RHEA:11364]
Member: glucose-6-phosphate isomerase (EC 5.3.1.9). Genes: pgi (E2I14_17770, A0A4R5VQC8), pgi (E2I14_17980, A0A4R5VQH2), pgi (E2I14_04980, A0A4R5W4D2)
  alpha-D-glucose 6-phosphate = beta-D-fructose 6-phosphate [RHEA:11816]
Member: triose-phosphate isomerase (EC 5.3.1.1). Genes: tpiA (E2I14_11710, A0A4R5W329)
  D-glyceraldehyde 3-phosphate = dihydroxyacetone phosphate [RHEA:18585]
